AMP biosynthesis via salvage pathway in Tatumella ptyseos ATCC 33301

Class: Purine metabolism. Proteins placed by automatic annotation (unreviewed entries).

Sub-pathway: AMP from ADP
Step 1 of 1: adenylate kinase (EC 2.7.4.3). Genes: adk (GTPT_2943, A0A085JB47)
  AMP + ATP = 2 ADP [RHEA:12973]

Sub-pathway: AMP from adenine
Step 1 of 1: adenine phosphoribosyltransferase (EC 2.4.2.7). Genes: apt (GTPT_2948, A0A085JB52)
  AMP + diphosphate = 5-phospho-alpha-D-ribose 1-diphosphate + adenine [RHEA:16609]
